EMBL GEMs Actinopolyspora halophila DSM 43834: genome-scale metabolic model of Actinopolyspora halophila DSM 43834
Built automatically with CarveMe from the RefSeq genome (Machado et al. 2018, PMID 30192979).

The model has 1561 reactions, 1098 metabolites and 898 genes. Metabolites by compartment: cytosol 781, extracellular space 159, periplasm 158.
The model file names no subsystems; reactions are grouped by the subsystem or pathway that their identifiers have in BiGG, VMH, KEGG or MetaCyc, so a group may be only a fragment of its pathway.

Subsystems (reactions, genes):
- Exchange and demand reactions: 157, 0
- Cofactor and Prosthetic Group Biosynthesis: 121, 114
- Transport, Inner Membrane: 119, 58
- Transport: 92, 77
- Cell Envelope Biosynthesis: 82, 45
- Alternate Carbon Metabolism: 81, 86
- Nucleotide Salvage Pathway: 80, 62
- Glycerophospholipid metabolism: 72, 17
- Membrane Lipid Metabolism: 52, 21
- Transport, extracellular: 44, 41
- Transport, Outer Membrane Porin: 43, 1
- Inorganic Ion Transport and Metabolism: 35, 20
- Arginine and proline metabolism: 33, 34
- Murein Recycling: 20, 18
- Purine and Pyrimidine Biosynthesis: 20, 23
- Tyrosine, Tryptophan, and Phenylalanine Metabolism: 20, 21
- Reactions with no subsystem: 20, 12
- Aromatic Compounds Degradation, B Ketoadipate pathway: 19, 13
- Methionine Metabolism: 19, 13
- Valine, leucine, and isoleucine metabolism: 18, 14
- Glycolysis / Gluconeogenesis: 18, 27
- Histidine metabolism: 16, 18
- Citric Acid Cycle: 15, 20
- Folate Metabolism: 15, 13
- Oxidative Phosphorylation: 14, 27
- Carbohydrates and related molecules: 13, 9
- Threonine and Lysine Metabolism: 13, 20
- Transport, Outer Membrane: 12, 1
- Cysteine Metabolism: 12, 17
- Murein Biosynthesis: 11, 4
- Glycine and Serine Metabolism: 10, 15
- Pentose phosphate pathway: 10, 16
- Membrane Metabolism: 10, 1
- PHAs Metabolism: 8, 1
- Pyruvate metabolism: 8, 9
- Vitamins and Cofactor Biosynthesis: 7, 6
- Redox Metabolism: 7, 8
- Fatty Acid Metabolism: 7, 5
- Anaplerotic Reactions: 7, 7
- Aromatic Compound degradation: 6, 7
- Nitrogen metabolism: 6, 6
- Lysine metabolism: 6, 5
- Amino acids and related molecules: 6, 6
- 4 hydroxyphenylacetate catabolism: 5, 4
- Lipids: 5, 4
- Alanine and Aspartate Metabolism: 5, 9
- Sulfur metabolism: 5, 3
- Methylglyoxal Metabolism: 5, 10
- Valine, leucine and isoleucine degradation: 5, 3
- TCA cycle: 4, 7
- Polyprenyl Metabolism: 4, 1
- Fructose and mannose metabolism: 4, 6
- Central Metabolism: 4, 5
- Glutamate metabolism: 4, 5
- Glycine, serine, alanine, and threonine metabolism: 4, 3
- Aromatic Acid Breakdown: 3, 3
- Fatty Acid Degradation: 3, 7
- Propanoate metabolism: 3, 6
- Butanoate metabolism: 3, 2
- Nucleotide Metabolism: 3, 3
- Glycerolipid metabolism: 3, 6
- Other Amino Acid Metabolism: 3, 3
- Membrane bioenergetics: 3, 1
- Pyrimidine metabolism: 3, 2
- Fatty acid activation: 3, 7
- Fatty acid synthesis: 3, 0
- Phosphate and sulfur: 3, 1
- Galactose metabolism: 3, 1
- Glyoxylate Metabolism: 3, 4
- 1 2 Propanediol Catabolism: 2, 1
- Glycolysis: 2, 2
- Tyrosine metabolism: 2, 2
- Nucleotides and nucleic acids: 2, 1
- Purine synthesis: 2, 1
- Thiamine metabolism: 2, 2
- Amino Acid Metabolism: 2, 3
- Glycine, serine and threonine metabolism: 2, 3
- Starch and sucrose metabolism: 2, 3
- Putative Transporters: 2, 2
- Secondary transporters: 2, 1
- Riboflavin metabolism: 2, 3
- Glucan Metabolism: 2, 3
- Glyoxylate and dicarboxylate metabolism: 2, 8
- Purine metabolism: 2, 2
- Channel-type facilitator: 2, 7
- Laminarine Metabolism: 2, 3
- Mannitol Metabolism: 2, 1
- NAD Metabolism: 2, 1
- Biomass and maintenance functions: 2, 3
- Gluconeogenesis: 2, 2
- Cofactor Metabolism: 2, 2
- Xylan Metabolism: 2, 2
- Benzoate degradation: 1, 1
- Urea cycle and metabolism of amino groups: 1, 1
- Pentose and glucuronate interconversions: 1, 1
- Aminosugars metabolism: 1, 1
- IMP Biosynthesis: 1, 3
- Ubiquinone Biosynthesis: 1, 1
- beta-Alanine metabolism: 1, 0
- Urea cycle/amino group metabolism: 1, 1
- Coenzymes and prosthetic groups: 1, 1
- Alternate Carbon and Nitrogen source, Amines and Polyamines Metabolism: 1, 1
- Folate biosynthesis: 1, 0
- Phenylacetyl-CoA pathway: 1, 3
- Methane metabolism: 1, 3
- Respiratory chain: 1, 2
- One carbon pool by folate: 1, 2
- Terpenoid backbone biosynthesis: 1, 1
- Photosynthesis: 1, 1
- Inositol phosphate metabolism: 1, 1
- Inositol Metabolism: 1, 2
- Nicotinate and nicotinamide metabolism: 1, 1
- Other: 1, 0
- Glutathione metabolism: 1, 2
- Photorespiration/Glyoxylate Degredation: 1, 0
- Phenylalanine metabolism: 1, 5
- Respiration: 1, 1
- CoA Biosynthesis: 1, 1
- Vitamin B6 metabolism: 1, 1
- Pyridoxine Metabolism: 1, 1
- Alternate Carbon source: 1, 0
- Nucleotides: 1, 2
- Oxidoreduction of electron transfer metabolites: 1, 1
- SUCC transport: 1, 1
- Cofactor and Prosthetic Group Metabolism: 1, 3
- Tryptophan metabolism: 1, 3
- UREA CYCLE: 1, 3

Biomass reaction Biomass reaction: 0.000215957 10-Formyltetrahydrofolate + 0.497466 L-Alanine + 0.000215957 S-Adenosyl-L-methionine + 0.286451 L-Arginine + 0.233442 L-Asparagine + 0.233442 L-Aspartate + 52.4155 ATP + 0.00504062 Calcium + 0.00504062 Chloride + 0.000557809 Coenzyme A + 9.68419e-05 Co2+ + 0.129292 CTP + 0.000686609 Cu2+ + 0.0886878 L-Cysteine + 0.0253397 DATP + 0.0261638 DCTP + 0.0261638 DGTP + 0.0253397 DTTP + 0.000215957 Flavin adenine dinucleotide oxidized + 0.00650293 Fe2+ + 0.00756142 Fe3+ + 0.254849 L-Glutamine + 0.254849 L-Glutamate + 0.59329 Glycine + 0.208303 GTP + 47.0666 H2O + 0.0917461 L-Histidine + 0.281354 L-Isoleucine + 0.189029 Potassium + 0.436303 L-Leucine + 0.332324 L-Lysine + 0.148832 L-Methionine + 0.00840103 Magnesium + 0.000215957 5,10-Methylenetetrahydrofolate + 0.000669178 Mn2+ + 9.68419e-05 Menaquinol 8 + 0.00177318 Nicotinamide adenine dinucleotide + 0.000432883 Nicotinamide adenine dinucleotide phosphate + 0.179414 L-Phenylalanine + 0.214074 L-Proline + 0.000215957 Pyridoxal 5'-phosphate + 0.000215957 Riboflavin + 0.208977 L-Serine + 0.004201 Sulfate + 0.000215957 5,6,7,8-Tetrahydrofolate + 0.000215957 Thiamine diphosphate + 0.245675 L-Threonine + 0.0550478 L-Tryptophan + 0.133541 L-Tyrosine + 0.0968419 Undecaprenyl-diphospho-N-acetylmuramoyl-(N-acetylglucosamine)-L-ala-D-glu-meso-2,6-diaminopimeloyl-D-ala-D-ala + 0.139553 UTP + 0.409798 L-Valine + 0.000330231 Zinc => 52.2462 ADP + 52.2462 H+ + 52.242 Phosphate + 0.749462 Diphosphate